Isopentenyl diphosphate biosynthesis via DXP pathway in Rubrobacter xylanophilus DSM 9941

Class: Isoprenoid biosynthesis. Proteins placed by automatic annotation (unreviewed entries).

Sub-pathway: isopentenyl diphosphate from 1-deoxy-D-xylulose 5-phosphate
Step 1 of 6: 1-deoxy-D-xylulose-5-phosphate reductoisomerase (EC 1.1.1.267). Genes: dxr (Rxyl_1404, Q1AW62)
  2-C-methyl-D-erythritol 4-phosphate + NADP(+) = 1-deoxy-D-xylulose 5-phosphate + NADPH + H(+) [RHEA:13717]
Step 5 of 6: (E)-4-hydroxy-3-methylbut-2-enyl-diphosphate synthase (flavodoxin) (EC 1.17.7.3). Genes: ispG (Rxyl_1406, Q1AW60)
  (2E)-4-hydroxy-3-methylbut-2-enyl diphosphate + oxidized [flavodoxin] + H2O + 2 H(+) = 2-C-methyl-D-erythritol 2,4-cyclic diphosphate + reduced [flavodoxin] [RHEA:43604]
